Organism: Triticum turgidum
Source: MapMan bin assignment (PLAZA 5.0)

Genes assigned to this bin (4):
TRITD2Av1G205640, TRITD6Bv1G122650, TRITD6Av1G129900, TRITD2Bv1G168690

MapMan bin: Cellular respiration > tricarboxylic acid cycle > isocitrate dehydrogenase heterodimer > regulatory component
Identifier: 2.3.3.2
Parent bin: Cellular respiration > tricarboxylic acid cycle > isocitrate dehydrogenase heterodimer
